Methane metabolism - Cytobacillus firmus
KEGG pathway cfir00680
Organism: Cytobacillus firmus (Prokaryotes > Bacteria > Bacilli > Cytobacillus)
Genes are placed on KEGG's reference pathway by orthology. The organism may not use every step.
Class: Metabolism > Energy metabolism

Methane is metabolized principally by methanotrophs and methanogens in the global carbon cycle. Methanotrophs consume methane as the only source of carbon, while methanogens produce methane as a metabolic byproduct. Methylotrophs, which are microorganisms that can obtain energy for growth by oxidizing one-carbon compounds, such as methanol and methane, are situated between methanotrophs and methanogens. Methanogens can obtain energy for growth by converting a limited number of substrates to methane under anaerobic conditions. Three types of methanogenic pathways are known: CO2 to methane, methanol to methane, and acetate to methane. Methanogens use 2-mercaptoethanesulfonate (CoM; coenzyme M) as the terminal methyl carrier in methanogenesis and have four enzymes for CoM biosynthesis. Coenzyme B-Coenzyme M heterodisulfide reductase (Hdr), requiring for the final reaction steps of methanogenic pathway, is divided into two types: cytoplasmic HdrABC in most methanogens and membrane-bound HdrED in Methanosarcina species. In methanotrophs and methyltrophs methane is oxidized to form formaldehyde, which is at the diverging point for further oxidation to CO2 for energy source and assimilation for biosynthesis. There are three pathways that convert formaldehyde to C2 or C3 compounds: serine pathway, ribulose monophosphate pathway, and xylulose monophosphate pathway. The first two pathways are found in prokaryotes and the third is found in yeast. As a special case of methylotrophs, various amines can be used as carbon sources in trimethylamine metabolism.

Formaldehyde assimilation, ribulose monophosphate pathway (module M00345, complete in this genome)
1) D-Ribulose 5-phosphate + Formaldehyde <=> D-arabino-Hex-3-ulose 6-phosphate (R05338, EC 4.1.2.43). Catalysed by 3-hexulose-6-phosphate synthase: NAF01_02050, hxlA (NAF01_14215).
2) D-arabino-Hex-3-ulose 6-phosphate <=> D-Fructose 6-phosphate (R05339, EC 5.3.1.27). Catalysed by 6-phospho-3-hexuloisomerase: hxlB (NAF01_02055), hxlB (NAF01_14220).
3) D-Fructose 6-phosphate => D-Fructose 1,6-bisphosphate. ATP + D-Fructose 6-phosphate <=> ADP + D-Fructose 1,6-bisphosphate (R00756, EC 2.7.1.11). Catalysed by 6-phosphofructokinase 1: pfkA (NAF01_19960).
4) D-Fructose 1,6-bisphosphate <=> D-Glyceraldehyde 3-phosphate. D-Fructose 1,6-bisphosphate <=> Glycerone phosphate + D-Glyceraldehyde 3-phosphate (R01068, EC 4.1.2.13). Catalysed by fructose-bisphosphate aldolase, class II: NAF01_23970.

Serine biosynthesis, glycerate-3P => serine (module M00020, partly present)
1) 3-Phospho-D-glycerate => 3-Phosphonooxypyruvate. 3-Phospho-D-glycerate + NAD+ <=> 3-Phosphonooxypyruvate + NADH + H+ (R01513, EC 1.1.1.95). Catalysed by D-3-phosphoglycerate dehydrogenase / 2-oxoglutarate reductase: NAF01_15290, NAF01_22335, NAF01_23075.
2) 3-Phosphonooxypyruvate => O-Phospho-L-serine. O-Phospho-L-serine + 2-Oxoglutarate <=> 3-Phosphonooxypyruvate + L-Glutamate (R04173, EC 2.6.1.52). Catalysed by phosphoserine aminotransferase: serC (NAF01_06680).
3) O-Phospho-L-serine => L-Serine. Reaction R00582. No gene is listed for this step.

Further reactions
- Glycine => L-Serine. 5,10-Methylenetetrahydrofolate + Glycine + H2O <=> Tetrahydrofolate + L-Serine (R00945, EC 2.1.2.1). Catalysed by glycine hydroxymethyltransferase: NAF01_23860.
- 2-Phospho-D-glycerate <=> Phosphoenolpyruvate. 2-Phospho-D-glycerate <=> Phosphoenolpyruvate + H2O (R00658, EC 4.2.1.11). Catalysed by enolase 1/2/3: eno (NAF01_21880).
- Oxaloacetate => (S)-Malate. (S)-Malate + NAD+ <=> Oxaloacetate + NADH + H+ (R00342, EC 1.1.1.37). Catalysed by malate dehydrogenase: mdh (NAF01_12655), mdh (NAF01_19925).
- Acetate <=> Acetyl phosphate. ATP + Acetate <=> ADP + Acetyl phosphate (R00315, EC 2.7.2.1). Catalysed by acetate kinase: NAF01_20075.
- Acetyl phosphate <=> Acetyl-CoA. Acetyl-CoA + Orthophosphate <=> CoA + Acetyl phosphate (R00230, EC 2.3.1.8). Catalysed by phosphate acetyltransferase: pta (NAF01_24130).
- Acetate <=> Acetyl-CoA. ATP + Acetate + CoA <=> AMP + Diphosphate + Acetyl-CoA (R00235, EC 6.2.1.1). Catalysed by acetyl-CoA synthetase: NAF01_20125, acsA (NAF01_20195).
- (2R)-3-Sulfolactate => 3-Sulfopyruvate. (2R)-3-Sulfolactate + NAD+ <=> 3-Sulfopyruvate + NADH + H+ (R07136, EC 1.1.1.37). Catalysed by malate dehydrogenase: mdh.
- D-Fructose 1,6-bisphosphate => D-Fructose 6-phosphate. D-Fructose 1,6-bisphosphate + H2O <=> D-Fructose 6-phosphate + Orthophosphate (R00762, EC 3.1.3.11). Catalysed by fructose-1,6-bisphosphatase II: glpX (NAF01_23955).
- L-Serine => 5,10-Methylenetetrahydromethanopterin. L-Serine + 5,6,7,8-Tetrahydromethanopterin <=> 5,10-Methylenetetrahydromethanopterin + Glycine + H2O (R09099, EC 2.1.2.1). Catalysed by glycine hydroxymethyltransferase: NAF01_23860.
- 2-Phospho-D-glycerate <=> 3-Phospho-D-glycerate (R01518, EC 5.4.2.11, 5.4.2.12). Catalysed by 2,3-bisphosphoglycerate-dependent phosphoglycerate mutase: NAF01_18090; 2,3-bisphosphoglycerate-independent phosphoglycerate mutase: gpmI (NAF01_21885); 2,3-bisphosphoglycerate-dependent phosphoglycerate mutase: NAF01_04610.
- Formate => CO2. Formate + NAD+ <=> H+ + CO2 + NADH (R00519, EC 1.17.1.9). Catalysed by formate dehydrogenase major subunit: fdhF (NAF01_12845), fdhF (NAF01_16050).
- S-(Hydroxymethyl)glutathione => S-Formylglutathione. S-(Hydroxymethyl)glutathione + NAD+ <=> S-Formylglutathione + NADH + H+ (R06983, EC 1.1.1.284). Catalysed by S-(hydroxymethyl)glutathione dehydrogenase / alcohol dehydrogenase: NAF01_04855, NAF01_11345, NAF01_14180.
- Methylamine => N-Methyl-L-glutamate. Methylamine + L-Glutamate <=> Ammonia + N-Methyl-L-glutamate (R01586, EC 2.1.1.21). Catalysed by methylamine---glutamate N-methyltransferase subunit C: NAF01_10430.

Compounds on the reference map, across all species
CO2; Pyruvate; Acetyl-CoA; Acetate; Oxaloacetate; Glycine; Glyoxylate; Formate; L-Serine; Formaldehyde; Phosphoenolpyruvate; L-Tyrosine; D-Fructose 6-phosphate; Tetrahydrofolate; Glycerone phosphate; D-Glyceraldehyde 3-phosphate; Methanol; 5,10-Methylenetetrahydrofolate; (S)-Malate; Hydroxypyruvate; Glycerone; 3-Phospho-D-glycerate; D-Ribulose 5-phosphate; Methylamine; Acetyl phosphate; D-Xylulose 5-phosphate; CO; D-Glycerate; 2-Oxoadipate; D-Fructose 1,6-bisphosphate; Tyramine; Dimethylamine; Trimethylamine; Sulfoacetaldehyde; 2-Phospho-D-glycerate; Methanofuran; Coenzyme F420; Formylmethanofuran; O-Phospho-L-serine; S-Formylglutathione; N-Methyl-L-glutamate; Reduced coenzyme F420; Trimethylamine N-oxide; 5,6,7,8-Tetrahydromethanopterin; 5-Formyl-5,6,7,8-tetrahydromethanopterin; Methane; 3-Phosphonooxypyruvate; Coenzyme M; 2-(Methylthio)ethanesulfonate; 5,10-Methenyltetrahydromethanopterin; L-Malyl-CoA; 5,10-Methylenetetrahydromethanopterin; 5-Methyl-5,6,7,8-tetrahydromethanopterin; Coenzyme B; 5-Amino-6-(1-D-ribitylamino)uracil; Coenzyme M 7-mercaptoheptanoylthreonine-phosphate heterodisulfide; 3-Sulfopyruvate; D-arabino-Hex-3-ulose 6-phosphate; (2R)-O-Phospho-3-sulfolactate; (2R)-3-Sulfolactate; S-(Hydroxymethyl)glutathione; (R)-(Homo)2-citrate; 2-Oxopimelate; 2-Oxosuberate; 7-Oxoheptanoic acid; 7-Mercaptoheptanoic acid; 7-Mercaptoheptanoylthreonine; (-)-threo-Iso(homo)2-citrate; (R)-(Homo)3-citrate; (-)-threo-Iso(homo)3-citrate; 5-Methyl-H4SPT; Tetrahydrosarcinapterin; Coenzyme F420-3; Coenzyme F420-1; Coenzyme F420-0; 7,8-Didemethyl-8-hydroxy-5-deazariboflavin; (2S)-Lactyl-2-diphospho-5'-guanosine; (2S)-2-Phospholactate; cis-(Homo)2-aconitate; cis-(Homo)3-aconitate; gamma-Glutamyltyramine; (5-Formylfuran-3-yl)methyl phosphate; [5-(Aminomethyl)furan-3-yl]methyl phosphate; [5-(Aminomethyl)furan-3-yl]methyl diphosphate; (4-{4-[2-(gamma-L-Glutamylamino)ethyl]phenoxymethyl}furan-2-yl)methanamine; 5-Amino-5-(4-hydroxybenzyl)-6-(D-ribitylimino)-5,6-dihydrouracil; Dehydro coenzyme F420-0; Enolpyruvoyl-2-diphospho-5'-guanosine

Modules complete in this genome
- Formaldehyde assimilation, ribulose monophosphate pathway (M00345)

Related pathways
- Glycolysis / Gluconeogenesis; Pentose phosphate pathway; Glycine, serine and threonine metabolism; Lysine biosynthesis; Glyoxylate and dicarboxylate metabolism; Other carbon fixation pathways; Riboflavin metabolism; Folate biosynthesis; Nitrogen metabolism; Sulfur metabolism
